Coenzyme metabolism > iron-sulfur cluster assembly machinery
Durio zibethinus, MapMan bin assignment (PLAZA 5.0)

Identifier: 7.11
Parent bin: Coenzyme metabolism
Child terms with annotated genes: Coenzyme metabolism > iron-sulfur cluster assembly machinery > plastidial SUF system (20); Coenzyme metabolism > iron-sulfur cluster assembly machinery > mitochondrial ISC system (21); Coenzyme metabolism > iron-sulfur cluster assembly machinery > cytosolic CIA system (13); Coenzyme metabolism > iron-sulfur cluster assembly machinery > plastid-to-cytosol iron-sulfur cluster transfer (3)

Coenzyme metabolism > iron-sulfur cluster assembly machinery > plastidial SUF system (20):
Duzib052G1033, Duzib106G1824, Duzib128G1182, Duzib138G0592, Duzib150G0889, Duzib150G1318, Duzib168G1885, Duzib170G0717, Duzib170G1116, Duzib187G1761, Duzib192G0236, Duzib205G0335, Duzib205G1867, Duzib211G0221, Duzib213G0668, Duzib248G0114, Duzib248G0689, Duzib248G1383, Duzib251G0485, Duzib264G0933

Coenzyme metabolism > iron-sulfur cluster assembly machinery > mitochondrial ISC system (21):
- Duzib248G0701
- Duzib132G0431
- Duzib084G0757
- Duzib084G0179
- Duzib128G0685
- Duzib147G0087
- Duzib138G0205
- Duzib052G0770
- Duzib187G1710
- Duzib168G2364
- Duzib150G1495
- Duzib168G1040
- Duzib205G1485
- Duzib205G1463
- Duzib128G1248
- Duzib106G1347
- Duzib052G0352
- Duzib128G0508
- Duzib133G1201
- Duzib168G1223
- Duzib147G0818

Coenzyme metabolism > iron-sulfur cluster assembly machinery > cytosolic CIA system (13):
Duzib106G0341, Duzib128G0567, Duzib133G1064, Duzib138G0618, Duzib147G0060, Duzib150G0039, Duzib150G0350, Duzib168G0037, Duzib177G1128, Duzib187G1657, Duzib192G0210, Duzib235G0100, Duzib264G0449

Coenzyme metabolism > iron-sulfur cluster assembly machinery > plastid-to-cytosol iron-sulfur cluster transfer (3):
- Duzib068G1365
- Duzib205G0862
- Duzib205G1842
